Terpenoid backbone biosynthesis - Oxalobacter vibrioformis
KEGG pathway ovb00900
Organism: Oxalobacter vibrioformis (Prokaryotes > Bacteria > Betaproteobacteria > Oxalobacter)
Derived from the reference map by orthology, which does not show that the pathway is active here.
Only part of this genome's gene assignments is listed here.
Class: Metabolism > Metabolism of terpenoids and polyketides

C5 isoprenoid biosynthesis, non-mevalonate pathway (module M00096, partly present)
(1) D-Glyceraldehyde 3-phosphate + Pyruvate <=> 1-Deoxy-D-xylulose 5-phosphate. Pyruvate + D-Glyceraldehyde 3-phosphate <=> 1-Deoxy-D-xylulose 5-phosphate + CO2 (R05636, EC 2.2.1.7). Catalysed by 1-deoxy-D-xylulose-5-phosphate synthase: dxs (NB640_06530).
(2) 1-Deoxy-D-xylulose 5-phosphate => 2-C-Methyl-D-erythritol 4-phosphate. 2-C-Methyl-D-erythritol 4-phosphate + NADP+ <=> 1-Deoxy-D-xylulose 5-phosphate + NADPH + H+ (R05688, EC 1.1.1.267). Catalysed by 1-deoxy-D-xylulose-5-phosphate reductoisomerase: ispC (NB640_02415).
(3) 2-C-Methyl-D-erythritol 4-phosphate => 4-(Cytidine 5'-diphospho)-2-C-methyl-D-erythritol. 2-C-Methyl-D-erythritol 4-phosphate + CTP <=> 4-(Cytidine 5'-diphospho)-2-C-methyl-D-erythritol + Diphosphate (R05633, EC 2.7.7.60). Catalysed by 2-C-methyl-D-erythritol 4-phosphate cytidylyltransferase: ispD (NB640_01215).
(4) 4-(Cytidine 5'-diphospho)-2-C-methyl-D-erythritol => 2-Phospho-4-(cytidine 5'-diphospho)-2-C-methyl-D-erythritol. 4-(Cytidine 5'-diphospho)-2-C-methyl-D-erythritol + ATP <=> 2-Phospho-4-(cytidine 5'-diphospho)-2-C-methyl-D-erythritol + ADP (R05634, EC 2.7.1.148). Catalysed by 4-diphosphocytidyl-2-C-methyl-D-erythritol kinase: ispE (NB640_07510).
(5) 2-Phospho-4-(cytidine 5'-diphospho)-2-C-methyl-D-erythritol => 2-C-Methyl-D-erythritol 2,4-cyclodiphosphate. 2-Phospho-4-(cytidine 5'-diphospho)-2-C-methyl-D-erythritol <=> 2-C-Methyl-D-erythritol 2,4-cyclodiphosphate + CMP (R05637, EC 4.6.1.12). Catalysed by 2-C-methyl-D-erythritol 2,4-cyclodiphosphate synthase: ispF (NB640_01210).
(6) 2-C-Methyl-D-erythritol 2,4-cyclodiphosphate => 1-Hydroxy-2-methyl-2-butenyl 4-diphosphate. 2-C-Methyl-D-erythritol 2,4-cyclodiphosphate + 2 Reduced ferredoxin <=> 1-Hydroxy-2-methyl-2-butenyl 4-diphosphate + H2O + 2 Oxidized ferredoxin (R08689, EC 1.17.7.1). Catalysed by (E)-4-hydroxy-3-methylbut-2-enyl-diphosphate synthase: ispG (NB640_02930). Alternatively: 1-Hydroxy-2-methyl-2-butenyl 4-diphosphate + H2O + Oxidized flavodoxin <=> 2-C-Methyl-D-erythritol 2,4-cyclodiphosphate + Reduced flavodoxin (R10859, EC 1.17.7.3). Catalysed by (E)-4-hydroxy-3-methylbut-2-enyl-diphosphate synthase: ispG.
(7) 1-Hydroxy-2-methyl-2-butenyl 4-diphosphate => Isopentenyl diphosphate. 1-Hydroxy-2-methyl-2-butenyl 4-diphosphate + 2 Reduced ferredoxin + 2 H+ <=> Isopentenyl diphosphate + 2 Oxidized ferredoxin + H2O (R05884, EC 1.17.7.4). Catalysed by 4-hydroxy-3-methylbut-2-en-1-yl diphosphate reductase: ispH (NB640_02640).
(8) Isopentenyl diphosphate <=> Dimethylallyl diphosphate. Reaction R01123.

C10-C20 isoprenoid biosynthesis, bacteria (module M00364, partly present)
(1) Dimethylallyl diphosphate + Isopentenyl diphosphate => Geranyl diphosphate. Dimethylallyl diphosphate + Isopentenyl diphosphate <=> Diphosphate + Geranyl diphosphate (R01658, EC 2.5.1.1). Catalysed by farnesyl diphosphate synthase: NB640_06535.
(2) Geranyl diphosphate + Isopentenyl diphosphate => trans,trans-Farnesyl diphosphate. Geranyl diphosphate + Isopentenyl diphosphate <=> Diphosphate + trans,trans-Farnesyl diphosphate (R02003, EC 2.5.1.10). Catalysed by farnesyl diphosphate synthase: NB640_06535.
(3) trans,trans-Farnesyl diphosphate + Isopentenyl diphosphate => Geranylgeranyl diphosphate. Reaction R02061.

Further reactions
* 1-Hydroxy-2-methyl-2-butenyl 4-diphosphate => Dimethylallyl diphosphate. Dimethylallyl diphosphate + 2 Oxidized ferredoxin + H2O <=> 1-Hydroxy-2-methyl-2-butenyl 4-diphosphate + 2 Reduced ferredoxin + 2 H+ (R08210, EC 1.17.7.4). Catalysed by 4-hydroxy-3-methylbut-2-en-1-yl diphosphate reductase: ispH.
* trans,trans-Farnesyl diphosphate => di-trans,poly-cis-Undecaprenyl diphosphate. trans,trans-Farnesyl diphosphate + 8 Isopentenyl diphosphate <=> di-trans,poly-cis-Undecaprenyl diphosphate + 8 Diphosphate (R06447, EC 2.5.1.31). Catalysed by undecaprenyl diphosphate synthase: uppS (NB640_02425).
* trans,trans-Farnesyl diphosphate => all-trans-Octaprenyl diphosphate. trans,trans-Farnesyl diphosphate + 5 Isopentenyl diphosphate <=> all-trans-Octaprenyl diphosphate + 5 Diphosphate (R09248, EC 2.5.1.90). Catalysed by octaprenyl-diphosphate synthase: NB640_06175.
